Terpenoid backbone biosynthesis in Picosynechococcus sp. PCC 7002
Subsystem of KBase model GCF_000019485.1, a genome-scale metabolic model of Picosynechococcus sp. PCC 7002. It holds 13 reactions and 10 genes.
The model file names no subsystems; reactions are grouped by the subsystem or pathway that their identifiers have in BiGG, VMH, KEGG or MetaCyc, so a group may be only a fragment of its pathway.

reaction | equation | compartment | EC | gene rule | PMID
dimethyallyl diphosphate:NADP+ oxidoreductase | NADPH + H+ + 1-Hydroxy-2-methyl-2-butenyl 4-diphosphate => H2O + NADP + DMAPP | cytosol | 1.17.1.2 | SYNPCC7002_RS02565 | -
Isopentenyl-diphosphate delta3-delta2-isomerase | Isopentenyldiphosphate <=> DMAPP | cytosol | 5.3.3.2 | SYNPCC7002_RS13315 or SYNPCC7002_RS05650 | -
Dimethylallyl-diphosphate:isopentenyl-diphosphate | Isopentenyldiphosphate + DMAPP => PPi + H+ + Geranyldiphosphate | cytosol | 2.5.1.1 | SYNPCC7002_RS05410 | -
Geranyl-diphosphate:isopentenyl-diphosphate geranyltrans-transferase | Isopentenyldiphosphate + Geranyldiphosphate => PPi + H+ + Farnesyldiphosphate | cytosol | 2.5.1.10 | SYNPCC7002_RS02885 or SYNPCC7002_RS05410 | -
trans,trans-Farnesyl-diphosphate:isopentenyl-diphosphate farnesyltranstransferase | Isopentenyldiphosphate + Farnesyldiphosphate => PPi + H+ + Geranylgeranyl diphosphate | cytosol | 2.5.1.29 | SYNPCC7002_RS02885 | -
Undecaprenyl diphosphate synthase | 8 Isopentenyldiphosphate + Farnesyldiphosphate <=> 8 PPi + 8 H+ + Bactoprenyl diphosphate | cytosol | 2.5.1.31 | SYNPCC7002_RS00500 | -
1-Deoxy-D-xylulose-5-phosphate isomeroreductase | NADP + 2-C-methyl-D-erythritol4-phosphate <=> NADPH + H+ + 1-deoxy-D-xylulose5-phosphate | cytosol | 1.1.1.267 | SYNPCC7002_RS04085 | -
1-hydroxy-2-methyl-2-(E)-butenyl 4-diphosphate reductase (dmpp) | NADH + H+ + 1-Hydroxy-2-methyl-2-butenyl 4-diphosphate => H2O + NAD + DMAPP | cytosol | 1.17.1.2 | SYNPCC7002_RS02565 | -
isopentenyl-diphosphate:NAD+ oxidoreductase | NADH + H+ + 1-Hydroxy-2-methyl-2-butenyl 4-diphosphate => H2O + NAD + Isopentenyldiphosphate | cytosol | 1.17.1.2 | SYNPCC7002_RS02565 | -
CTP: 2-C-Methyl-D-erythritol 4-phosphate cytidylyltransferase | CTP + 2-C-methyl-D-erythritol4-phosphate <=> PPi + 4--cytidine5-diphospho-2-C-methyl-D-erythritol | cytosol | 2.7.7.60 | SYNPCC7002_RS09535 | -
ATP:4-(Cytidine 5'-diphospho)-2-C-methyl-D-erythritol 2-phosphotransferase | ATP + 4--cytidine5-diphospho-2-C-methyl-D-erythritol <=> ADP + H+ + 2-phospho-4--cytidine5-diphospho-2-C-methyl-D-erythritol | cytosol | 2.7.1.148 | SYNPCC7002_RS11975 | -
2-Phospho-4-(cytidine 5'-diphospho)-2-C-methyl-D-erythritol CMP-lyase (cyclizing) | 2-phospho-4--cytidine5-diphospho-2-C-methyl-D-erythritol <=> CMP + 2-C-methyl-D-erythritol2-4-cyclodiphosphate | cytosol | 4.6.1.12 | SYNPCC7002_RS05815 | -
isopentenyl-diphosphate:NAD(P)+ oxidoreductase | NADPH + H+ + 1-Hydroxy-2-methyl-2-butenyl 4-diphosphate => H2O + NADP + Isopentenyldiphosphate | cytosol | 1.17.1.2 | SYNPCC7002_RS02565 | -

Genes: SYNPCC7002_RS02565, SYNPCC7002_RS02885, SYNPCC7002_RS04085, SYNPCC7002_RS13315, SYNPCC7002_RS05650, SYNPCC7002_RS05815, SYNPCC7002_RS11975, SYNPCC7002_RS09535, SYNPCC7002_RS05410, SYNPCC7002_RS00500